# Retinol metabolism - Ischnura elegans (blue-tailed damselfly)
KEGG pathway iel00830
Organism: Ischnura elegans (blue-tailed damselfly) (Eukaryotes > Animals > Insects > other Insecta)
Derived from the reference map by orthology, which does not show that the pathway is active here.
Class: Metabolism > Metabolism of cofactors and vitamins

Reactions
- beta-Carotene => Retinal. beta-Carotene + Oxygen <=> 2 Retinal (R00032, EC 1.13.11.63). Catalysed by beta-carotene 15,15'-dioxygenase: LOC124170909 (124170909).
- Retinoate => all-trans-Retinoyl-beta-glucuronide. Retinoate + UDP-glucuronate <=> all-trans-Retinoyl-beta-glucuronide + UDP (R02902, EC 2.4.1.17). Catalysed by glucuronosyltransferase: 124155094, 124156535, 124168292, 124168428, 124157744.
- Retinoate => all-trans-18-Hydroxyretinoic acid. Retinoate + [Reduced NADPH---hemoprotein reductase] + Oxygen <=> all-trans-18-Hydroxyretinoic acid + [Oxidized NADPH---hemoprotein reductase] + H2O (R08390, EC 1.14.14.1). Catalysed by cytochrome P450 family 3 subfamily A: LOC124159494 (124159494).
- Retinoate => all-trans-5,6-Epoxyretinoic acid. Retinoate + NADPH + H+ + Oxygen <=> all-trans-5,6-Epoxyretinoic acid + NADP+ + H2O (R08391, EC 1.14.14.1). Catalysed by cytochrome P450 family 3 subfamily A: LOC124159494.
- Retinoate => all-trans-4-Hydroxyretinoic acid. Retinoate + [Reduced NADPH---hemoprotein reductase] + Oxygen <=> all-trans-4-Hydroxyretinoic acid + [Oxidized NADPH---hemoprotein reductase] + H2O (R08392, EC 1.14.14.1). Catalysed by cytochrome P450 family 3 subfamily A: LOC124159494.
- 11-cis-Retinol => 11-cis-Retinyl palmitate. Palmitoyl-CoA + 11-cis-Retinol <=> CoA + 11-cis-Retinyl palmitate (R08381, EC 2.3.1.76). Catalysed by diacylglycerol O-acyltransferase 1: mdy (124156329).
- 9-cis-Retinol <=> 9-cis-Retinal. 9-cis-Retinol + NADP+ <=> 9-cis-Retinal + NADPH + H+ (R08383, EC 1.1.1.-). Catalysed by dehydrogenase/reductase SDR family member 4: Dhrs4 (124163573); retinol dehydrogenase 12: 124166574, 124157563, 124157565.
- Retinol <=> Retinal. Retinol + NAD+ <=> Retinal + NADH + H+ (R02124, EC 1.1.1.1, 1.1.1.105). Catalysed by S-(hydroxymethyl)glutathione dehydrogenase / alcohol dehydrogenase: Fdh (124170948); all-trans-retinol dehydrogenase (NAD+): 124163293.
- Retinol => Retinyl ester. Acyl-CoA + Retinol <=> CoA + Retinyl ester (R02366, EC 2.3.1.76). Catalysed by diacylglycerol O-acyltransferase 1: mdy.
- Retinol <=> Retinyl palmitate. Palmitoyl-CoA + Retinol <=> CoA + Retinyl palmitate (R02367, EC 2.3.1.76). Catalysed by diacylglycerol O-acyltransferase 1: mdy.
- Retinol <=> Retinal. Retinol + NADP+ <=> Retinal + NADPH + H+ (R08379, EC 1.1.1.300). Catalysed by dehydrogenase/reductase SDR family member 4: Dhrs4; retinol dehydrogenase 12: 124166574, 124157563, 124157565; retinol dehydrogenase 13: 124167541.
